L-leucine biosynthesis in Phaeovibrio sulfidiphilus

Class: Amino-acid biosynthesis. Proteins placed by automatic annotation (unreviewed entries).

Sub-pathway: L-leucine from 3-methyl-2-oxobutanoate
Step 1 of 4: 2-isopropylmalate synthase (EC 2.3.3.13). Genes: leuA (IHV25_06520, A0A8J6YZC9)
  3-methyl-2-oxobutanoate + acetyl-CoA + H2O = (2S)-2-isopropylmalate + CoA + H(+) [RHEA:21524]
Step 2 of 4: 3-isopropylmalate dehydratase (EC 4.2.1.33). Genes: leuD (IHV25_04975, A0A8J6YPR2), leuC (IHV25_04980, A0A8J6YYR9)
  (2R,3S)-3-isopropylmalate = (2S)-2-isopropylmalate [RHEA:32287]
Step 3 of 4: 3-isopropylmalate dehydrogenase (EC 1.1.1.85). Genes: leuB (IHV25_05020, A0A8J7CW20)
  (2R,3S)-3-isopropylmalate + NAD(+) = 4-methyl-2-oxopentanoate + CO2 + NADH [RHEA:32271]
Step 4 of 4: branched-chain-amino-acid transaminase (EC 2.6.1.42). Genes: ilvE (IHV25_07960, A0A8J6YJM3)
  L-valine + 2-oxoglutarate = 3-methyl-2-oxobutanoate + L-glutamate [RHEA:24813]
  L-leucine + 2-oxoglutarate = 4-methyl-2-oxopentanoate + L-glutamate [RHEA:18321]
  L-isoleucine + 2-oxoglutarate = (S)-3-methyl-2-oxopentanoate + L-glutamate [RHEA:24801]
